A KEGG organism pathway
Organism: Trueperella pyogenes TP6375 (Prokaryotes > Bacteria > Actinomycetota > Trueperella)
Derived from the reference map by orthology, which does not show that the pathway is active here.

Genes:
* CQ11_01470: tRNA-Met [K14230]
* CQ11_04910: tRNA-Met [K14230]
* CQ11_10540: tRNA-Met [K14230]
* dnaK (CQ11_08685): molecular chaperone DnaK [K04043]
* groEL (CQ11_06360): molecular chaperone GroEL [K04077; EC 5.6.1.7]

This pathway is Integrated stress response (ISR) signaling pathway - Trueperella pyogenes TP6375.
KEGG pathway tpy04156
Class: Cellular Processes > Cell growth and death
